Organism: Homo sapiens

Predicted complexes listed under this subunit:
1. SNCG, [this subunit] [hu.MAP3]

Subunit: ZNF485